One subsystem of AGORA2 Blautia luti ERR1022379, a genome-scale metabolic model of Blautia luti ERR1022379, version 2.01: 20 reactions and 22 genes.

1. aldehyde dehydrogenase (aminoacetaldehyde, nad[c]), EC 1.2.1.3
   Aminoacetaldehyde + Water + Nicotinamide adenine dinucleotide ⇌ Glycine + 2 proton + Nicotinamide adenine dinucleotide - reduced  (cytosol)
   Genes: ERR1022379.contigs.RAST.CDS.102
   MetaNetX MNXR27865

2. acetaldehyde dehydrogenase (acetylating), EC 1.2.1.10
   Acetaldehyde + Coenzyme A + Nicotinamide adenine dinucleotide ⇌ Acetyl-CoA + proton + Nicotinamide adenine dinucleotide - reduced  (cytosol)
   Genes: ERR1022379.contigs.RAST.CDS.1539
   MetaNetX MNXR353

3. Acetyl-CoA:carbon-dioxide ligase (ADP-forming), EC 6.4.1.2
   Acetyl-CoA + Carboxybiotin-carboxyl-carrier protein → Holocarboxylase (biotin covalent bound to Lys residue of apoC) + Malonyl-CoA  (cytosol)
   Genes: ERR1022379.contigs.RAST.CDS.2048 and (ERR1022379.contigs.RAST.CDS.2601 or ERR1022379.contigs.RAST.CDS.2048)
   MetaNetX MNXR48676

4. Pyruvate-flavodoxin oxidoreductase (EC 1.2.7.-), EC 1.2.7.1
   Acetyl-CoA + Carbon dioxide + Reduced ferredoxin ⇌ Coenzyme A + Oxidized ferredoxin + proton + Pyruvate  (cytosol)
   Genes: ERR1022379.contigs.RAST.CDS.968
   MetaNetX MNXR84837

5. D-Lactate Dehydrogenase, EC 1.1.1.28
   D-lactate + Nicotinamide adenine dinucleotide ⇌ proton + Nicotinamide adenine dinucleotide - reduced + Pyruvate  (cytosol)
   Genes: ERR1022379.contigs.RAST.CDS.348
   Rhea 16372; KEGG R00704; MetaNetX MNXR101037

6. pyruvate formate lyase, EC 2.3.1.54
   Coenzyme A + Pyruvate → Acetyl-CoA + Formate  (cytosol)
   Genes: (ERR1022379.contigs.RAST.CDS.3681 or ERR1022379.contigs.RAST.CDS.183) or (ERR1022379.contigs.RAST.CDS.3680 or ERR1022379.contigs.RAST.CDS.182)
   MetaNetX MNXR4175

7. phosphotransacetylase, EC 2.3.1.8
   Acetyl-CoA + hydrogenphosphate ⇌ Acetyl phosphate + Coenzyme A  (cytosol)
   Genes: ERR1022379.contigs.RAST.CDS.1184
   MetaNetX MNXR4502

8. acetate kinase, EC 2.7.2.1
   Acetate + ATP ⇌ Acetyl phosphate + ADP  (cytosol)
   Genes: ERR1022379.contigs.RAST.CDS.1185
   MetaNetX MNXR390

9. acylphosphatase (2), EC 3.6.1.7
   Acetyl phosphate + Water → Acetate + proton + hydrogenphosphate  (cytosol)
   Genes: ERR1022379.contigs.RAST.CDS.734
   MetaNetX MNXR461

10. alcohol dehydrogenase (glycerol), EC 1.1.1.1
   D-Glyceraldehyde + proton + Nicotinamide adenine dinucleotide - reduced ⇌ Glycerol + Nicotinamide adenine dinucleotide  (cytosol)
   Genes: ERR1022379.contigs.RAST.CDS.1710 or ERR1022379.contigs.RAST.CDS.2511 or ERR1022379.contigs.RAST.CDS.103 or ERR1022379.contigs.RAST.CDS.1539
   MetaNetX MNXR68334

11. alcohol dehydrogenase (butanol), EC 1.1.1.-
   butanol + Nicotinamide adenine dinucleotide ⇌ Butanal + proton + Nicotinamide adenine dinucleotide - reduced  (cytosol)
   Genes: ERR1022379.contigs.RAST.CDS.2007 and unknown gene
   MetaNetX MNXR15352

12. L-Lactate dehydrogenase, irreversible
   2 Ferricytochrome c + L-lactate → 2 Ferrocytochrome C + 2 proton + Pyruvate  (cytosol)
   Genes: ERR1022379.contigs.RAST.CDS.2819

13. L-Lactate dehydrogenase (ubiquinone), EC 1.1.2.3
   L-lactate + Ubiquinone-8 → Pyruvate + Ubiquinol-8  (cytosol)
   Genes: ERR1022379.contigs.RAST.CDS.2819
   MetaNetX MNXR55668

14. L-Lactate dehydrogenase (menaquinone), EC 1.1.2.3
   L-lactate + Menaquinone 8 → Menaquinol 8 + Pyruvate  (cytosol)
   Genes: ERR1022379.contigs.RAST.CDS.2819
   MetaNetX MNXR69304

15. Malic Enzyme (NADP), EC 1.1.1.40
   L-malate + Nicotinamide adenine dinucleotide phosphate → Carbon dioxide + Nicotinamide adenine dinucleotide phosphate - reduced + Pyruvate  (cytosol)
   Genes: ERR1022379.contigs.RAST.CDS.1766
   Rhea 18256; KEGG R00216; MetaNetX MNXR101443

16. Methylglyoxal Synthase, EC 4.2.3.3
   Dihydroxyacetone phosphate → methylglyoxal + hydrogenphosphate  (cytosol)
   Genes: ERR1022379.contigs.RAST.CDS.1501
   Rhea 17940; KEGG R01016; MetaNetX MNXR101551

17. Lactoylglutathione Lyase, EC 4.4.1.5
   Reduced glutathione + methylglyoxal → (R)-S-lactoylglutathionate(1-)  (cytosol)
   Genes: ERR1022379.contigs.RAST.CDS.69
   Rhea 19072; KEGG R02530; MetaNetX MNXR100355

18. Hydroxyacylglutathione Hydrolase, EC 3.1.2.6
   Water + (R)-S-lactoylglutathionate(1-) → Reduced glutathione + proton + D-lactate  (cytosol)
   Genes: ERR1022379.contigs.RAST.CDS.3098
   Rhea 25248; KEGG R01736; MetaNetX MNXR100353

19. D-Lactate dehydrogenase irreversible, EC 1.1.2.4, 1.1.2.5
   2 Ferricytochrome c + D-lactate → 2 Ferrocytochrome C + 2 proton + Pyruvate  (cytosol)
   Genes: ERR1022379.contigs.RAST.CDS.348
   MetaNetX MNXR68632

20. D-lactate dehydrogenase, EC 1.1.2.4
   D-lactate + Ubiquinone-8 → Pyruvate + Ubiquinol-8  (cytosol)
   Genes: ERR1022379.contigs.RAST.CDS.348
   MetaNetX MNXR69308

Subsystem: Pyruvate metabolism